A KEGG organism pathway
Organism: Vibrio crassostreae (Prokaryotes > Bacteria > other Gammaproteobacteria > Vibrio)
Derived from the reference map by orthology, which does not show that the pathway is active here.

Reactions:
- Daidzin => Daidzein. Daidzin + H2O <=> Daidzein + beta-D-Glucose (R13051, EC 3.2.1.21). Catalysed by beta-glucosidase: IS519_16410, IS519_16595; beta-glucosidase: IS519_25045.
- Genistin => Genistein. Genistin + H2O <=> Genistein + beta-D-Glucose (R13052, EC 3.2.1.21). Catalysed by beta-glucosidase: IS519_16410, IS519_16595; beta-glucosidase: IS519_25045.
- Isoquercitrin => Quercetin. Isoquercitrin + H2O <=> Quercetin + beta-D-Glucose (R13065, EC 3.2.1.21). Catalysed by beta-glucosidase: IS519_16410, IS519_16595; beta-glucosidase: IS519_25045.
- Naringenin 7-O-beta-D-glucoside => Naringenin. Naringenin 7-O-beta-D-glucoside + H2O <=> Naringenin + beta-D-Glucose (R13081, EC 3.2.1.21). Catalysed by beta-glucosidase: IS519_16410, IS519_16595; beta-glucosidase: IS519_25045.

Name of this pathway: Degradation of flavonoids - Vibrio crassostreae
KEGG pathway vcra00946
Class: Metabolism > Biosynthesis of other secondary metabolites
